A KEGG organism pathway
Organism: Flavobacterium galactosidilyticum (Prokaryotes > Bacteria > Bacteroidota > Flavobacterium)
Projected from a reference pathway through KEGG orthologs, so not all of it need apply to this organism.

Reaction sequence 1
Step 1: L-Methionine => S-Adenosyl-L-methionine. Orthophosphate + Diphosphate + S-Adenosyl-L-methionine <=> ATP + L-Methionine + H2O (R00177, EC 2.5.1.6). Catalysed by S-adenosylmethionine synthetase: metK (LNP27_02085).
Step 2: S-Adenosyl-L-methionine => S-Adenosyl-L-homocysteine. S-Adenosyl-L-methionine + DNA cytosine <=> S-Adenosyl-L-homocysteine + 5-Methylcytosine in DNA (R04858, EC 2.1.1.37). Catalysed by DNA (cytosine-5)-methyltransferase 1: LNP27_04805, LNP27_09475, LNP27_09540.
Step 3: S-Adenosyl-L-homocysteine => L-Homocysteine. S-Adenosyl-L-homocysteine + H2O <=> Adenosine + L-Homocysteine (R00192, EC 3.13.2.1). Catalysed by adenosylhomocysteinase: ahcY (LNP27_05685).
Step 4: L-Serine + L-Homocysteine => L-Cystathionine. L-Serine + L-Homocysteine <=> L-Cystathionine + H2O (R01290, EC 4.2.1.22). Catalysed by cystathionine beta-synthase: LNP27_00700, LNP27_13030.

Reaction sequence 2 (genes listed for only part of it)
Step 1: Tetrahydrofolate <=> 5,10-Methylenetetrahydrofolate. 5,10-Methylenetetrahydrofolate + Glycine + H2O <=> Tetrahydrofolate + L-Serine (R00945, EC 2.1.2.1). Catalysed by glycine hydroxymethyltransferase: LNP27_12245.
Step 2: 5,10-Methylenetetrahydrofolate <=> 5,10-Methenyltetrahydrofolate. 5,10-Methylenetetrahydrofolate + NADP+ <=> 5,10-Methenyltetrahydrofolate + NADPH (R01220, EC 1.5.1.5). Catalysed by methylenetetrahydrofolate dehydrogenase (NADP+) / methenyltetrahydrofolate cyclohydrolase: LNP27_14895.
Step 3: 5,10-Methenyltetrahydrofolate <=> 10-Formyltetrahydrofolate. 5,10-Methenyltetrahydrofolate + H2O <=> 10-Formyltetrahydrofolate + H+ (R01655, EC 3.5.4.9). Catalysed by methylenetetrahydrofolate dehydrogenase (NADP+) / methenyltetrahydrofolate cyclohydrolase: LNP27_14895.
Step 4: 10-Formyltetrahydrofolate <=> Tetrahydrofolate. Reaction R00943. No gene is listed for this step.

Further reactions
- L-Cystathionine => L-Cysteine. L-Cystathionine + H2O <=> L-Cysteine + Ammonia + 2-Oxobutanoate (R01001, EC 4.4.1.1). Catalysed by cystathionine gamma-lyase: LNP27_04600.
- 5-Methyltetrahydrofolate <=> Tetrahydrofolate. 5-Methyltetrahydrofolate + L-Homocysteine <=> Tetrahydrofolate + L-Methionine (R00946, EC 2.1.1.13). Catalysed by 5-methyltetrahydrofolate--homocysteine methyltransferase: metH (LNP27_02000), LNP27_02005.
- Tetrahydrofolate <=> 5,10-Methylenetetrahydrofolate. [Protein]-S8-aminomethyldihydrolipoyllysine + Tetrahydrofolate <=> Dihydrolipoylprotein + 5,10-Methylenetetrahydrofolate + Ammonia (R04125, EC 2.1.2.10). Catalysed by glycine cleavage system T protein (aminomethyltransferase): gcvT (LNP27_13010).
- 5,10-Methylenetetrahydrofolate <=> Dihydrofolate. dUMP + 5,10-Methylenetetrahydrofolate <=> Dihydrofolate + dTMP (R02101, EC 2.1.1.45). Catalysed by thymidylate synthase: LNP27_02155, LNP27_09150.
- Dihydrofolate <=> Tetrahydrofolate. Tetrahydrofolate + NAD+ <=> Dihydrofolate + NADH + H+ (R00936, EC 1.5.1.3). Catalysed by dihydrofolate reductase: LNP27_02170.
- Dihydrofolate <=> Tetrahydrofolate. Tetrahydrofolate + NADP+ <=> Dihydrofolate + NADPH + H+ (R00939, EC 1.5.1.3). Catalysed by dihydrofolate reductase: LNP27_02170.
- 5,10-Methylenetetrahydrofolate => 5-Methyltetrahydrofolate. 5-Methyltetrahydrofolate + NAD+ <=> 5,10-Methylenetetrahydrofolate + NADH + H+ (R07168, EC 1.5.1.54). Catalysed by methylenetetrahydrofolate reductase (NADH): metF (LNP27_01995).
- 5,10-Methenyltetrahydrofolate => Folinic acid. Folinic acid <=> 5,10-Methenyltetrahydrofolate + H2O (R02300, EC 2.1.2.10). Catalysed by glycine cleavage system T protein (aminomethyltransferase): gcvT.
- Folinic acid => 5,10-Methenyltetrahydrofolate. ATP + Folinic acid + H+ <=> ADP + Orthophosphate + 5,10-Methenyltetrahydrofolate (R02301, EC 6.3.3.2). Catalysed by 5-formyltetrahydrofolate cyclo-ligase: LNP27_04650.
- 5,10-Methenyltetrahydrofolate => Tetrahydrofolate. 5'-Phosphoribosylglycinamide + 5,10-Methenyltetrahydrofolate + H2O <=> 5'-Phosphoribosyl-N-formylglycinamide + Tetrahydrofolate (R04326, EC 2.1.2.2). Catalysed by phosphoribosylglycinamide formyltransferase 1: LNP27_04765.
- 10-Formyltetrahydrofolate => Tetrahydrofolate. 10-Formyltetrahydrofolate + H2O <=> Formate + Tetrahydrofolate (R00944, EC 3.5.1.10). Catalysed by formyltetrahydrofolate deformylase: purU (LNP27_08880).
- 10-Formyltetrahydrofolate <=> Tetrahydrofolate. 10-Formyltetrahydrofolate + 5'-Phosphoribosylglycinamide <=> Tetrahydrofolate + 5'-Phosphoribosyl-N-formylglycinamide (R04325, EC 2.1.2.2). Catalysed by phosphoribosylglycinamide formyltransferase 1: LNP27_04765.
- 10-Formyltetrahydrofolate <=> Tetrahydrofolate. 10-Formyltetrahydrofolate + 1-(5'-Phosphoribosyl)-5-amino-4-imidazolecarboxamide <=> Tetrahydrofolate + 1-(5'-Phosphoribosyl)-5-formamido-4-imidazolecarboxamide (R04560, EC 2.1.2.3). Catalysed by phosphoribosylaminoimidazolecarboxamide formyltransferase / IMP cyclohydrolase: purH (LNP27_02210).
- Folate => Tetrahydrofolate. Tetrahydrofolate + 2 NAD+ <=> Folate + 2 NADH + 2 H+ (R00937, EC 1.5.1.3). Catalysed by dihydrofolate reductase: LNP27_02170.
- Folate => Tetrahydrofolate. Tetrahydrofolate + 2 NADP+ <=> Folate + 2 NADPH + 2 H+ (R00940, EC 1.5.1.3). Catalysed by dihydrofolate reductase: LNP27_02170.
- Folate <=> Dihydrofolate. Dihydrofolate + NAD+ <=> Folate + NADH + H+ (R02235, EC 1.5.1.3). Catalysed by dihydrofolate reductase: LNP27_02170.
- Folate <=> Dihydrofolate. Dihydrofolate + NADP+ <=> Folate + NADPH + H+ (R02236, EC 1.5.1.3). Catalysed by dihydrofolate reductase: LNP27_02170.

Other genes on the map
- gcvP (LNP27_01625): (GenBank) aminomethyl-transferring glycine dehydrogenase [K00281; EC 1.4.4.2]
- lpdA (LNP27_08030): (GenBank) dihydrolipoyl dehydrogenase [K00382; EC 1.8.1.4]
- lpdA (LNP27_13100): (GenBank) dihydrolipoyl dehydrogenase [K00382; EC 1.8.1.4]
- gcvH (LNP27_05930): (GenBank) glycine cleavage system protein GcvH [K02437]

Name of this pathway: One carbon pool by folate - Flavobacterium galactosidilyticum
KEGG pathway fgc00670
Class: Metabolism > Metabolism of cofactors and vitamins

Modules complete in this genome
- Methionine degradation (M00035)
- Cysteine biosynthesis, homocysteine + serine => cysteine (M00338)
- Glycine cleavage system (M00621)
